# Protein homeostasis > ubiquitin-proteasome system > N-degron pathways > Pro/N-degron pathway

Organism: Punica granatum
Source: MapMan bin assignment (PLAZA 5.0)

Protein homeostasis > ubiquitin-proteasome system > N-degron pathways > Pro/N-degron pathway > GID ubiquitination complex (13):
PGR031G0341, PGR031G3035, PGR042G0234, PGR042G2462, PGR042G2788, PGR042G3409, PGR044G2119, PGR044G2742, PGR083G1074, PGR083G2127, PGR102G1237, PGR119G0430, PGR142G0979

Identifier: 19.2.1.3
Parent bin: Protein homeostasis > ubiquitin-proteasome system > N-degron pathways
Child terms with annotated genes: Protein homeostasis > ubiquitin-proteasome system > N-degron pathways > Pro/N-degron pathway > GID ubiquitination complex (13)
